# Glycerophospholipid metabolism - Burkholderia sola
KEGG pathway bsoa00564
Organism: Burkholderia sola (Prokaryotes > Bacteria > Betaproteobacteria > Burkholderia)
Projected from a reference pathway through KEGG orthologs, so not all of it need apply to this organism.
Only part of this genome's gene assignments is listed here.
Class: Metabolism > Lipid metabolism

Reactions:
sn-Glycerol 3-phosphate <=> Glycerone phosphate. sn-Glycerol 3-phosphate + FAD <=> Glycerone phosphate + FADH2 (R00848, EC 1.1.5.3). Catalysed by glycerol-3-phosphate dehydrogenase: glpD (ACVQKU_14020).
CDP-diacylglycerol => Phosphatidylglycerophosphate. CDP-diacylglycerol + sn-Glycerol 3-phosphate <=> CMP + Phosphatidylglycerophosphate (R01801, EC 2.7.8.5). Catalysed by CDP-diacylglycerol---glycerol-3-phosphate 3-phosphatidyltransferase: pgsA (ACVQKU_05500).
Phosphatidylglycerol => Cardiolipin. 2 Phosphatidylglycerol <=> Cardiolipin + Glycerol (R07390, EC 2.7.8.-). Catalysed by cardiolipin synthase A/B: cls (ACVQKU_10610), clsB (ACVQKU_14215).
